# RNA processing > pre-mRNA splicing > spliceosome-associated non-snRNP MOS4-associated complex (MAC) > core components > component MOS4

Organism: Magnolia biondii
Source: MapMan bin assignment (PLAZA 5.0)

Genes assigned to this bin (1):
- MBI13_g00575_MAGBIO

Identifier: 16.2.5.1.1
Parent bin: RNA processing > pre-mRNA splicing > spliceosome-associated non-snRNP MOS4-associated complex (MAC) > core components
